Organism: Ananas comosus
Source: MapMan bin assignment (PLAZA 5.0)

Genes assigned to this bin (1):
- LOC109727514 (DNA-directed RNA polymerase II subunit 1)

MapMan bin: RNA biosynthesis > DNA-dependent RNA polymerase (Pol) complexes > Pol II catalytic components > subunit 1
Identifier: 15.1.2.1
Parent bin: RNA biosynthesis > DNA-dependent RNA polymerase (Pol) complexes > Pol II catalytic components
